Menaquinone biosynthesis in Psychroflexus sediminis

Class: Quinol/quinone metabolism. Proteins placed by automatic annotation (unreviewed entries).

Sub-pathway: menaquinol from 1,4-dihydroxy-2-naphthoate
Step 1 of 2: 1,4-dihydroxy-2-naphthoate polyprenyltransferase (EC 2.5.1.74). Genes: menA (SAMN04488027_108111, A0A1G7XHA9)
  an all-trans-polyprenyl diphosphate + 1,4-dihydroxy-2-naphthoate + H(+) = a 2-demethylmenaquinol + CO2 + diphosphate [RHEA:26478]
Step 2 of 2: demethylmenaquinone methyltransferase (EC 2.1.1.163). Genes: menG (SAMN04488027_103253, A0A1G7VEZ3)
  a 2-demethylmenaquinol + S-adenosyl-L-methionine = a menaquinol + S-adenosyl-L-homocysteine + H(+) [RHEA:42640]

Not placed at a step:
Member: 2-succinyl-5-enolpyruvyl-6-hydroxy-3-cyclohexene-1-carboxylic-acid synthase (EC 2.2.1.9). Genes: menD (SAMN04488027_10320, A0A1G7V451)
  isochorismate + 2-oxoglutarate + H(+) = 5-enolpyruvoyl-6-hydroxy-2-succinyl-cyclohex-3-ene-1-carboxylate + CO2 [RHEA:25593]
Member: 1,4-dihydroxy-2-naphthoyl-CoA synthase (EC 4.1.3.36). Genes: menB (SAMN04488027_10611, A0A1G7WQ22)
  2-succinylbenzoyl-CoA + H(+) = 1,4-dihydroxy-2-naphthoyl-CoA + H2O [RHEA:26562]
